# Glycine, serine and threonine metabolism - Tepidanaerobacter acetatoxydans Re1
KEGG pathway tae00260
Organism: Tepidanaerobacter acetatoxydans Re1 (Prokaryotes > Bacteria > Clostridia > Tepidanaerobacter)
Projected from a reference pathway through KEGG orthologs, so not all of it need apply to this organism.
Only part of this genome's gene assignments is listed here.
Class: Metabolism > Amino acid metabolism

Serine is derived from 3-phospho-D-glycerate, an intermediate of glycolysis, and glycine is derived from serine. Threonine is an essential amino acid, which animals cannot synthesize. In bacteria and plants, threonine is derived from aspartate.

Threonine biosynthesis, aspartate => homoserine => threonine (module M00018, complete in this genome):
(1) L-Aspartate => 4-Phospho-L-aspartate. ATP + L-Aspartate <=> ADP + 4-Phospho-L-aspartate (R00480, EC 2.7.2.4). Catalysed by aspartate kinase: TepiRe1_2138.
(2) 4-Phospho-L-aspartate => L-Aspartate 4-semialdehyde. L-Aspartate 4-semialdehyde + Orthophosphate + NADP+ <=> 4-Phospho-L-aspartate + NADPH + H+ (R02291, EC 1.2.1.11). Catalysed by aspartate-semialdehyde dehydrogenase: asd (TepiRe1_2137), asd (TepiRe1_2139).
(3) L-Aspartate 4-semialdehyde <=> L-Homoserine. L-Homoserine + NAD+ <=> L-Aspartate 4-semialdehyde + NADH + H+ (R01773, EC 1.1.1.3). Catalysed by homoserine dehydrogenase: hom (TepiRe1_1602). Alternatively: L-Homoserine + NADP+ <=> L-Aspartate 4-semialdehyde + NADPH + H+ (R01775, EC 1.1.1.3). Catalysed by homoserine dehydrogenase: hom.
(4) L-Homoserine => O-Phospho-L-homoserine. ATP + L-Homoserine <=> ADP + O-Phospho-L-homoserine (R01771, EC 2.7.1.39). Catalysed by homoserine kinase: thrB (TepiRe1_1600).
(5) O-Phospho-L-homoserine => L-Threonine. O-Phospho-L-homoserine + H2O <=> L-Threonine + Orthophosphate (R01466, EC 4.2.3.1). Catalysed by threonine synthase: thrC (TepiRe1_1601).

Glycine cleavage system (module M00621, complete in this genome):
(1) Glycine + Lipoylprotein <=> [Protein]-S8-aminomethyldihydrolipoyllysine + CO2 (R03425, EC 1.4.4.2). Catalysed by glycine cleavage system P protein (glycine dehydrogenase) subunit 1: gcvPA (TepiRe1_0385); glycine cleavage system P protein (glycine dehydrogenase) subunit 2: gcvPB (TepiRe1_0386).
(2) [Protein]-S8-aminomethyldihydrolipoyllysine + Tetrahydrofolate <=> Dihydrolipoylprotein + 5,10-Methylenetetrahydrofolate + Ammonia (R04125, EC 2.1.2.10). Catalysed by glycine cleavage system T protein (aminomethyltransferase): gcvT (TepiRe1_0383).
(3) Dihydrolipoylprotein => Lipoylprotein. Dihydrolipoylprotein + NAD+ <=> Lipoylprotein + NADH + H+ (R03815, EC 1.8.1.4). Catalysed by dihydrolipoyl dehydrogenase: acoL (TepiRe1_0343), LPD (TepiRe1_0608), acoL (TepiRe1_0701).
(4) From the substrate of step 2: Glycine + Tetrahydrofolate => Ammonia + 5,10-Methylenetetrahydrofolate. Glycine + Tetrahydrofolate + NAD+ <=> 5,10-Methylenetetrahydrofolate + Ammonia + CO2 + NADH + H+ (R01221, EC 1.4.1.27). Catalysed by glycine cleavage system P protein (glycine dehydrogenase) subunit 1: gcvPA; glycine cleavage system P protein (glycine dehydrogenase) subunit 2: gcvPB; dihydrolipoyl dehydrogenase: acoL, LPD; glycine cleavage system T protein (aminomethyltransferase): gcvT; glycine cleavage system H protein: gcvH (TepiRe1_0344), gcvH (TepiRe1_0384), gcvH (TepiRe1_0614).

Serine biosynthesis, glycerate-3P => serine (module M00020, partly present):
(1) 3-Phospho-D-glycerate <=> 3-Phosphonooxypyruvate. 3-Phospho-D-glycerate + NAD+ <=> 3-Phosphonooxypyruvate + NADH + H+ (R01513, EC 1.1.1.95). Catalysed by D-3-phosphoglycerate dehydrogenase / 2-oxoglutarate reductase: TepiRe1_0482, serA (TepiRe1_1539), TepiRe1_2308.
(2) 3-Phosphonooxypyruvate <=> O-Phospho-L-serine. O-Phospho-L-serine + 2-Oxoglutarate <=> 3-Phosphonooxypyruvate + L-Glutamate (R04173, EC 2.6.1.52). Catalysed by phosphoserine aminotransferase: serC (TepiRe1_0164).
(3) O-Phospho-L-serine => L-Serine. Reaction R00582.

Further reactions:
Glycine <=> L-Serine. 5,10-Methylenetetrahydrofolate + Glycine + H2O <=> Tetrahydrofolate + L-Serine (R00945, EC 2.1.2.1). Catalysed by glycine hydroxymethyltransferase: glyA (TepiRe1_2273).
L-Serine => Pyruvate. L-Serine <=> Pyruvate + Ammonia (R00220, EC 4.3.1.17, 4.3.1.19). Catalysed by L-serine dehydratase: TepiRe1_0443; threonine dehydratase: TepiRe1_0175.
L-Threonine <=> Glycine. L-Threonine <=> Glycine + Acetaldehyde (R00751, EC 4.1.2.48). Catalysed by threonine aldolase: ltaA (TepiRe1_1681).
Glycine <=> L-Allothreonine. L-Allothreonine <=> Glycine + Acetaldehyde (R06171, EC 4.1.2.48). Catalysed by threonine aldolase: ltaA.
L-Threonine => 2-Oxobutanoate. L-Threonine <=> 2-Oxobutanoate + Ammonia (R00996, EC 4.3.1.19). Catalysed by threonine dehydratase: TepiRe1_0175.
L-Threonine => L-2-Amino-3-oxobutanoic acid. L-Threonine + NAD+ <=> L-2-Amino-3-oxobutanoic acid + NADH + H+ (R01465, EC 1.1.1.103). Catalysed by threonine 3-dehydrogenase: tdh (TepiRe1_1676).
D-Serine <=> Pyruvate. D-Serine <=> Pyruvate + Ammonia (R00221, EC 4.3.1.18). Catalysed by D-serine dehydratase: dsdA (TepiRe1_1042).
L-Serine => L-Tryptophan. L-Serine + Indoleglycerol phosphate <=> L-Tryptophan + D-Glyceraldehyde 3-phosphate + H2O (R02722, EC 4.2.1.20). Catalysed by tryptophan synthase alpha chain: trpA (TepiRe1_1745); tryptophan synthase beta chain: trpB (TepiRe1_1746); tryptophan synthase beta chain: trpB (TepiRe1_0160).
D-Glycerate => 2-Phospho-D-glycerate. D-Glycerate + ATP <=> 2-Phospho-D-glycerate + ADP (R08572, EC 2.7.1.165). Catalysed by glycerate 2-kinase: garK (TepiRe1_2304).
2-Phospho-D-glycerate <=> 3-Phospho-D-glycerate (R01518, EC 5.4.2.12). Catalysed by 2,3-bisphosphoglycerate-independent phosphoglycerate mutase: pgm (TepiRe1_2126).

Modules complete in this genome:
Threonine biosynthesis, aspartate => homoserine => threonine (M00018)
Glycine cleavage system (M00621)
